# Thiamine metabolism - Bifidobacterium fermentum
KEGG pathway bfk00730
Organism: Bifidobacterium fermentum (Prokaryotes > Bacteria > Actinomycetota > Bifidobacterium)
Projected from a reference pathway through KEGG orthologs, so not all of it need apply to this organism.
Class: Metabolism > Metabolism of cofactors and vitamins

[Thiamine salvage pathway, HMP/HET => TMP (module M00899, complete in this genome)]
(1) 5-(2-Hydroxyethyl)-4-methylthiazole => 4-Methyl-5-(2-phosphooxyethyl)thiazole. ATP + 5-(2-Hydroxyethyl)-4-methylthiazole <=> ADP + 4-Methyl-5-(2-phosphooxyethyl)thiazole (R04448, EC 2.7.1.50). Catalysed by hydroxyethylthiazole kinase: QN062_03135.
(2) New starting compound: 4-Amino-5-hydroxymethyl-2-methylpyrimidine => 4-Amino-2-methyl-5-(phosphooxymethyl)pyrimidine. ATP + 4-Amino-5-hydroxymethyl-2-methylpyrimidine <=> ADP + 4-Amino-2-methyl-5-(phosphooxymethyl)pyrimidine (R03471, EC 2.7.1.49). Catalysed by hydroxymethylpyrimidine/phosphomethylpyrimidine kinase: thiD (QN062_00545).
(3) 4-Amino-2-methyl-5-(phosphooxymethyl)pyrimidine => 4-Amino-5-hydroxymethyl-2-methylpyrimidine diphosphate. ATP + 4-Amino-2-methyl-5-(phosphooxymethyl)pyrimidine <=> ADP + 4-Amino-5-hydroxymethyl-2-methylpyrimidine diphosphate (R04509, EC 2.7.4.7). Catalysed by hydroxymethylpyrimidine/phosphomethylpyrimidine kinase: thiD.
(4) 4-Amino-5-hydroxymethyl-2-methylpyrimidine diphosphate + 4-Methyl-5-(2-phosphooxyethyl)thiazole => Thiamin monophosphate. 4-Amino-5-hydroxymethyl-2-methylpyrimidine diphosphate + 4-Methyl-5-(2-phosphooxyethyl)thiazole <=> Diphosphate + Thiamin monophosphate (R03223, EC 2.5.1.3). Catalysed by thiamine-phosphate pyrophosphorylase: QN062_03140.

[Further reactions]
- 4-Amino-5-hydroxymethyl-2-methylpyrimidine diphosphate + 2-(2-Carboxy-4-methylthiazol-5-yl)ethyl phosphate => Thiamin monophosphate. 4-Amino-5-hydroxymethyl-2-methylpyrimidine diphosphate + 2-(2-Carboxy-4-methylthiazol-5-yl)ethyl phosphate <=> Thiamin monophosphate + Diphosphate + CO2 (R10712, EC 2.5.1.3). Catalysed by thiamine-phosphate pyrophosphorylase: QN062_03140.
- Thiamin diphosphate => Thiamin triphosphate. Thiamin diphosphate + ADP <=> Thiamin triphosphate + AMP (R11319, EC 2.7.4.3). Catalysed by adenylate kinase: QN062_08290.
- Thiamine => 4-Amino-5-hydroxymethyl-2-methylpyrimidine + 5-(2-Hydroxyethyl)-4-methylthiazole. Thiamine + H2O <=> 4-Amino-5-hydroxymethyl-2-methylpyrimidine + 5-(2-Hydroxyethyl)-4-methylthiazole + H+ (R02133, EC 3.5.99.2). Catalysed by thiaminase (transcriptional activator TenA): tenA (QN062_00555), QN062_00735, QN062_02625, QN062_04580.
- 4-Amino-5-aminomethyl-2-methylpyrimidine => 4-Amino-5-hydroxymethyl-2-methylpyrimidine. 4-Amino-5-aminomethyl-2-methylpyrimidine + H2O <=> 4-Amino-5-hydroxymethyl-2-methylpyrimidine + Ammonia (R09993, EC 3.5.99.2). Catalysed by thiaminase (transcriptional activator TenA): tenA, QN062_00735, QN062_02625, QN062_04580.
- [Enzyme]-cysteine + L-Cysteine => [Enzyme]-S-sulfanylcysteine. [Enzyme]-cysteine + L-Cysteine <=> [Enzyme]-S-sulfanylcysteine + L-Alanine (R07460, EC 2.8.1.7). Catalysed by cysteine desulfurase: QN062_07500.

[Modules complete in this genome]
- Thiamine salvage pathway, HMP/HET => TMP (M00899)
